Pathway: Glycerophospholipid metabolism - Intestinibaculum porci
KEGG pathway ebm00564
Organism: Intestinibaculum porci (Prokaryotes > Bacteria > other Bacillota > Intestinibaculum)
Genes are placed on KEGG's reference pathway by orthology. The organism may not use every step.
Only part of this genome's gene assignments is listed here.
Class: Metabolism > Lipid metabolism

[Phosphatidylethanolamine (PE) biosynthesis, PA => PS => PE (module M00093, complete in this genome)]
1. Phosphatidate => CDP-diacylglycerol. CTP + Phosphatidate <=> Diphosphate + CDP-diacylglycerol (R01799, EC 2.7.7.41). Catalysed by phosphatidate cytidylyltransferase: SG0102_16050.
2. CDP-diacylglycerol => Phosphatidylserine. CDP-diacylglycerol + L-Serine <=> CMP + Phosphatidylserine (R01800, EC 2.7.8.8). Catalysed by CDP-diacylglycerol---serine O-phosphatidyltransferase: SG0102_29310.
3. Phosphatidylserine => Phosphatidylethanolamine. Phosphatidylserine <=> Phosphatidylethanolamine + CO2 (R02055, EC 4.1.1.65). Catalysed by phosphatidylserine decarboxylase: psd2 (SG0102_29300).

[Further reactions]
- 1,2-Diacyl-sn-glycerol => Phosphatidate. ATP + 1,2-Diacyl-sn-glycerol <=> ADP + Phosphatidate (R02240, EC 2.7.1.107). Catalysed by diacylglycerol kinase (ATP): dagK (SG0102_21840).
- sn-Glycero-3-phosphocholine => sn-Glycerol 3-phosphate + Choline. sn-Glycero-3-phosphocholine + H2O <=> Choline + sn-Glycerol 3-phosphate (R01030, EC 3.1.4.46). Catalysed by glycerophosphoryl diester phosphodiesterase: SG0102_06830, SG0102_21280, SG0102_29030.
- sn-Glycerol 3-phosphate <=> Glycerone phosphate. sn-Glycerol 3-phosphate + NAD+ <=> Glycerone phosphate + NADH + H+ (R00842, EC 1.1.1.94). Catalysed by glycerol-3-phosphate dehydrogenase (NAD(P)+): SG0102_21860.
- 1-Acyl-sn-glycerol 3-phosphate => Phosphatidate. Phosphatidate + CoA <=> 1-Acyl-sn-glycerol 3-phosphate + Acyl-CoA (R02241, EC 2.3.1.51). Catalysed by 1-acyl-sn-glycerol-3-phosphate acyltransferase: SG0102_11860.
- sn-Glycerol 3-phosphate <=> Glycerone phosphate. sn-Glycerol 3-phosphate + NADP+ <=> Glycerone phosphate + NADPH + H+ (R00844, EC 1.1.1.94). Catalysed by glycerol-3-phosphate dehydrogenase (NAD(P)+): SG0102_21860.
- sn-Glycerol 3-phosphate => CDP-glycerol. CTP + sn-Glycerol 3-phosphate <=> Diphosphate + CDP-glycerol (R00856, EC 2.7.7.39). Catalysed by glycerol-3-phosphate cytidylyltransferase: tagD1 (SG0102_21930).
- sn-Glycerol 3-phosphate => 1-Acyl-sn-glycerol 3-phosphate. Acyl phosphate + sn-Glycerol 3-phosphate <=> 1-Acyl-sn-glycerol 3-phosphate + Orthophosphate (R12241, EC 2.3.1.275). Catalysed by acyl phosphate:glycerol-3-phosphate acyltransferase: plsY1 (SG0102_08400), plsY (SG0102_14780).
- sn-Glycero-3-phosphoethanolamine => Ethanolamine + sn-Glycerol 3-phosphate. sn-Glycero-3-phosphoethanolamine + H2O <=> Ethanolamine + sn-Glycerol 3-phosphate (R01470, EC 3.1.4.46). Catalysed by glycerophosphoryl diester phosphodiesterase: SG0102_06830, SG0102_21280, SG0102_29030.
- CDP-diacylglycerol => Phosphatidylglycerophosphate. CDP-diacylglycerol + sn-Glycerol 3-phosphate <=> CMP + Phosphatidylglycerophosphate (R01801, EC 2.7.8.5). Catalysed by CDP-diacylglycerol---glycerol-3-phosphate 3-phosphatidyltransferase: pgsA (SG0102_21830).

[Modules complete in this genome]
- Phosphatidylethanolamine (PE) biosynthesis, PA => PS => PE (M00093)
